MapMan bin: RNA biosynthesis > RNA polymerase II-dependent transcription > transcription initiation > TFIIa basal transcription factor heterodimer > large subunit
Species: Panicum hallii
Database: MapMan bin assignment (PLAZA 5.0)
Identifier: 15.3.3.1.1
Parent bin: RNA biosynthesis > RNA polymerase II-dependent transcription > transcription initiation > TFIIa basal transcription factor heterodimer

Genes assigned to this bin (1):
- Pahal.3G376700
